Activation of GABAB receptors

Organism: Caenorhabditis elegans
Source: Reactome R-CEL-991365; GO: chemical synaptic transmission (GO:0007268)

Inferred computationally, by protein orthology, from the curated human pathway; names of forms and residue numbers follow that pathway's proteins.

PMID: 20655481

Part of: GABA B receptor activation
Child pathways:
- Adenylate cyclase inhibitory pathway
- Inhibition of voltage gated Ca2+ channels via Gbeta/gamma subunits

Genes (sub-pathways included) (19): acy-1, acy-2, acy-3, acy-4, gbb-1, gbb-2, gpa-16, gpa-18, gpa-4, gpa-5, gpa-6, gpb-1, gpb-2, gpc-1, gpc-2, gsa-1, irk-1, irk-2, irk-3